MapMan bin: Protein modification > lipidation > glycophosphatidylinositol (GPI) anchor addition > GPI pre-assembly > GPI N-acetylglucosamine transferase complex
Species: Durio zibethinus
Database: MapMan bin assignment (PLAZA 5.0)
Identifier: 18.3.4.1.1
Parent bin: Protein modification > lipidation > glycophosphatidylinositol (GPI) anchor addition > GPI pre-assembly
Child terms with annotated genes: Protein modification > lipidation > glycophosphatidylinositol (GPI) anchor addition > GPI pre-assembly > GPI N-acetylglucosamine transferase complex > component PIG-A (1); Protein modification > lipidation > glycophosphatidylinositol (GPI) anchor addition > GPI pre-assembly > GPI N-acetylglucosamine transferase complex > component PIG-C (1); Protein modification > lipidation > glycophosphatidylinositol (GPI) anchor addition > GPI pre-assembly > GPI N-acetylglucosamine transferase complex > component PIG-H (1); Protein modification > lipidation > glycophosphatidylinositol (GPI) anchor addition > GPI pre-assembly > GPI N-acetylglucosamine transferase complex > component PIG-P (1); Protein modification > lipidation > glycophosphatidylinositol (GPI) anchor addition > GPI pre-assembly > GPI N-acetylglucosamine transferase complex > component PIG-Q (2)

Protein modification > lipidation > glycophosphatidylinositol (GPI) anchor addition > GPI pre-assembly > GPI N-acetylglucosamine transferase complex > component PIG-A (1):
Duzib150G0635

Protein modification > lipidation > glycophosphatidylinositol (GPI) anchor addition > GPI pre-assembly > GPI N-acetylglucosamine transferase complex > component PIG-C (1):
Duzib151G1210

Protein modification > lipidation > glycophosphatidylinositol (GPI) anchor addition > GPI pre-assembly > GPI N-acetylglucosamine transferase complex > component PIG-H (1):
- Duzib147G0359

Protein modification > lipidation > glycophosphatidylinositol (GPI) anchor addition > GPI pre-assembly > GPI N-acetylglucosamine transferase complex > component PIG-P (1):
- Duzib138G0823

Protein modification > lipidation > glycophosphatidylinositol (GPI) anchor addition > GPI pre-assembly > GPI N-acetylglucosamine transferase complex > component PIG-Q (2):
Duzib151G0628, Duzib212G0478
